A KEGG organism pathway
Organism: Phaenicophaeus curvirostris (chestnut-breasted malkoha) (Eukaryotes > Animals > Birds > other Neoaves)
Projected from a reference pathway through KEGG orthologs, so not all of it need apply to this organism.
Only part of this genome's gene assignments is listed here.

[Genes]
  ITGB1 (138721863): integrin beta 1 [K05719]
  ITGA2 (138733373): integrin alpha 2 [K06481]

Name of this pathway: Virion - Rotavirus - Phaenicophaeus curvirostris (chestnut-breasted malkoha)
KEGG pathway pcur03271
Class: Genetic Information Processing > Information processing in viruses
